Organism: Olea europaea
Source: MapMan bin assignment (PLAZA 5.0)

Genes assigned to this bin (2):
- Oeu023545.1
- Oeu038484.2

MapMan bin: Protein translocation > nucleus > nucleocytoplasmic transport > nuclear pore complex (NPC) > transmembrane ring > nucleoporin (NDC1)
Identifier: 23.5.1.1.4.2
Parent bin: Protein translocation > nucleus > nucleocytoplasmic transport > nuclear pore complex (NPC) > transmembrane ring
